# Cationic antimicrobial peptide (CAMP) resistance - Eubacterium eligens
KEGG pathway eel01503
Organism: Eubacterium eligens (Prokaryotes > Bacteria > Clostridia > Lachnospira)
Derived from the reference map by orthology, which does not show that the pathway is active here.
Class: Human Diseases > Drug resistance: antimicrobial

## Genes
  EUBELI_00736: N-acetylmuramoyl-L-alanine amidase [K01448; EC 3.5.1.28]
  EUBELI_01267: N-acetylmuramoyl-L-alanine amidase [K01448; EC 3.5.1.28]
  EUBELI_01942: N-acetylmuramoyl-L-alanine amidase [K01448; EC 3.5.1.28]
  EUBELI_01622: 2-alkenal reductase [K04771; EC 3.4.21.107]
